Organism: Streptomyces paradoxus. Proteins placed by automatic annotation (unreviewed entries).

Sub-pathway: dUMP from dCTP
Step 1 of 1: dCTP deaminase (dUMP-forming) (EC 3.5.4.30). Genes: dcd (HNR57_003278, A0A7W9TB29)
  dCTP + 2 H2O = dUMP + NH4(+) + diphosphate [RHEA:19205]

Sub-pathway: dUMP from dCTP (dUTP route)
Step 2 of 2: dUTP diphosphatase (EC 3.6.1.23). Genes: dut (HNR57_006492, A0A7W9TH15)
  dUTP + H2O = dUMP + diphosphate + H(+) [RHEA:10248]

Pathway: dUMP biosynthesis (pyrimidine metabolism) in Streptomyces paradoxus.
